indole-3-acetate inactivation VIII

Organism: Kalanchoe fedtschenkoi
Source: KfedtschenkoiCyc enzyme list, placed on PMN pathways by enzyme name (computationally predicted pathway/genome database)

Steps:
1. (indol-3-yl)acetate + L-phenylalanine + ATP => H+ + indole-3-acetyl-phenylalanine + AMP + diphosphate (EC 6.3; RXN-9084)
   enzyme: indole-3-acetyl-phenylalanine synthetase, encoded by Kaladp0011s1284, Kaladp0005s0071, Kaladp0060s0194, Kaladp0062s0161
2. (indol-3-yl)acetate + L-valine + ATP => H+ + indole-3-acetyl-valine + AMP + diphosphate (EC 6.3; RXN-9083)
   enzyme: indole-3-acetyl-valine synthetase, encoded by Kaladp0011s1284, Kaladp0060s0194, Kaladp0062s0161
3. (indol-3-yl)acetate + L-glutamine + ATP => H+ + indole-3-acetyl-glutamine + AMP + diphosphate (EC 6.3; RXN-2948)
   enzyme: indole-3-acetyl-glutamine synthetase, encoded by Kaladp0011s1284, Kaladp0005s0071
   follows step 1
4. (indol-3-yl)acetate + L-glutamate + ATP => H+ + indole-3-acetyl-glutamate + AMP + diphosphate (EC 6.3; RXN-2947)
   enzyme: indole-3-acetyl-glutamate synthetase, encoded by Kaladp0011s1284, Kaladp0005s0071, Kaladp0060s0194, Kaladp0062s0161
   follows step 1, 2
5. (indol-3-yl)acetate + L-aspartate + ATP => H+ + indole-3-acetyl-L-aspartate + AMP + diphosphate (EC 6.3; RXN-2946)
   enzyme: indole-3-acetyl-aspartate synthetase, encoded by Kaladp0011s1284, Kaladp0005s0071, Kaladp0060s0194, Kaladp0062s0161
   follows step 1, 2, 3
6. (indol-3-yl)acetate + L-alanine + ATP => H+ + indole-3-acetyl-L-alanine + AMP + diphosphate (EC 6.3; RXN-2944)
   enzyme: indole-3-acetyl-alanine synthetase, encoded by Kaladp0011s1284, Kaladp0005s0071
   follows step 1, 2, 3, 4
7. (indol-3-yl)acetate + L-leucine + ATP => H+ + indole-3-acetyl-L-leucine + diphosphate + AMP (EC 6.3; RXN-2945)
   no enzyme is linked to this step in the database
   follows step 1, 2, 3, 4, 5

Genes (4): Kaladp0011s1284, Kaladp0005s0071, Kaladp0060s0194, Kaladp0062s0161

Identifier: PWY-6219
Synonyms: IAA-amino acid conjugate biosynthesis; indole-3-acetyl-amino acid conjugate biosynthesis; IAA-amide conjugate biosynthesis
Pathway class: Indole-3-acetate Inactivation
Evidence in the reference record: experimental
References: PMID 15659623

Summary (from the reference record of this pathway):
Indole-3-acetic acid (IAA), a prevalent form of auxin, is an important phytohormone that affects many aspects of plant development throughout the whole plant life cycle. IAA also plays a crucial role in allowing plants to respond to the biotic and abiotic stimuli they encounter [PMID 15749753]. IAA is subject to a number of biochemical modifications that regulate its activity and allow plants to fine tune their levels of active auxin [PMID 15749753]. IAA can be conjugated to a number of amino acids through the activity of enzymes with structural similarity to the firefly luciferase family of adenylate forming enzymes [PMID 15659623]. Some of these amino acid modifications can be reversed through the activity of amido hydrolases [PMID 7792259, 10072397], suggesting that some compounds, such as IAA-alanine and IAA-leucine, are storage forms of auxin that can be metabolized to contribute to the pool of free auxin [PMID 15659623]. Other IAA-amino acid conjugates, such as IAA-aspartate, are targeted for further breakdown ([PMID 9733548] (see indole-3-acetate degradation IV) and act as intermediates in IAA catabolic pathways. Given the importance of auxin homeostatic maintenance, the transcripts encoding several IAA-amido synthetases are up-regulated in response to applications of free auxin (rev in [PMID 15659623]). Together with an array of other IAA-based modification pathways (see superpathway of indole-3-acetate conjugate biosynthesis), IAA-amino acid conjugation appears to play a vital role in regulating the active levels of a potent phytohormone.
